Aminoacyl-tRNA biosynthesis - Thioploca ingrica
KEGG pathway tig00970
Organism: Thioploca ingrica (Prokaryotes > Bacteria > other Gammaproteobacteria > Thioploca)
Projected from a reference pathway through KEGG orthologs, so not all of it need apply to this organism.
Class: Genetic Information Processing > Translation

Reactions:
  L-Tyrosine => L-Tyrosyl-tRNA(Tyr). ATP + L-Tyrosine + tRNA(Tyr) <=> AMP + Diphosphate + L-Tyrosyl-tRNA(Tyr) (R02918, EC 6.1.1.1). Catalysed by tyrosyl-tRNA synthetase: THII_1029.
  L-Alanine => L-Alanyl-tRNA. ATP + L-Alanine + tRNA(Ala) <=> AMP + Diphosphate + L-Alanyl-tRNA (R03038, EC 6.1.1.7). Catalysed by alanyl-tRNA synthetase: THII_1411.
  L-Arginine => L-Arginyl-tRNA(Arg). ATP + L-Arginine + tRNA(Arg) <=> AMP + Diphosphate + L-Arginyl-tRNA(Arg) (R03646, EC 6.1.1.19). Catalysed by arginyl-tRNA synthetase: THII_3000.
  L-Asparaginyl-tRNA(Asn) => L-Aspartyl-tRNA(Asn). L-Asparaginyl-tRNA(Asn) + L-Glutamate + Orthophosphate + ADP <=> L-Aspartyl-tRNA(Asn) + L-Glutamine + ATP + H2O (R04212, EC 6.3.5.6). Catalysed by aspartyl-tRNA(Asn)/glutamyl-tRNA(Gln) amidotransferase subunit A: THII_3520; aspartyl-tRNA(Asn)/glutamyl-tRNA(Gln) amidotransferase subunit B: THII_3521; aspartyl-tRNA(Asn)/glutamyl-tRNA(Gln) amidotransferase subunit C: THII_3519.
  L-Cysteine => L-Cysteinyl-tRNA(Cys). ATP + L-Cysteine + tRNA(Cys) <=> AMP + Diphosphate + L-Cysteinyl-tRNA(Cys) (R03650, EC 6.1.1.16). Catalysed by cysteinyl-tRNA synthetase: THII_2971.
  L-Glutamate => L-Glutamyl-tRNA(Gln). ATP + L-Glutamate + tRNA(Gln) <=> AMP + Diphosphate + L-Glutamyl-tRNA(Gln) (R03651, EC 6.1.1.24). Catalysed by nondiscriminating glutamyl-tRNA synthetase: THII_0891.
  Glutaminyl-tRNA => L-Glutamyl-tRNA(Gln). Glutaminyl-tRNA + L-Glutamate + Orthophosphate + ADP <=> L-Glutamyl-tRNA(Gln) + L-Glutamine + ATP + H2O (R03905, EC 6.3.5.7). Catalysed by aspartyl-tRNA(Asn)/glutamyl-tRNA(Gln) amidotransferase subunit A: THII_3520; aspartyl-tRNA(Asn)/glutamyl-tRNA(Gln) amidotransferase subunit B: THII_3521; aspartyl-tRNA(Asn)/glutamyl-tRNA(Gln) amidotransferase subunit C: THII_3519.
  Glycine => Glycyl-tRNA(Gly). ATP + Glycine + tRNA(Gly) <=> AMP + Diphosphate + Glycyl-tRNA(Gly) (R03654, EC 6.1.1.14). Catalysed by glycyl-tRNA synthetase alpha chain: THII_2748; glycyl-tRNA synthetase beta chain: THII_2749.
  L-Histidine => L-Histidyl-tRNA(His). ATP + L-Histidine + tRNA(His) <=> AMP + Diphosphate + L-Histidyl-tRNA(His) (R03655, EC 6.1.1.21). Catalysed by histidyl-tRNA synthetase: THII_3364.
  L-Isoleucine => L-Isoleucyl-tRNA(Ile). ATP + L-Isoleucine + tRNA(Ile) <=> AMP + Diphosphate + L-Isoleucyl-tRNA(Ile) (R03656, EC 6.1.1.5). Catalysed by isoleucyl-tRNA synthetase: THII_1379.
  L-Leucine => L-Leucyl-tRNA. ATP + L-Leucine + tRNA(Leu) <=> AMP + Diphosphate + L-Leucyl-tRNA (R03657, EC 6.1.1.4). Catalysed by leucyl-tRNA synthetase: THII_1852.
  L-Lysine => L-Lysyl-tRNA. ATP + L-Lysine + tRNA(Lys) <=> AMP + Diphosphate + L-Lysyl-tRNA (R03658, EC 6.1.1.6). Catalysed by lysyl-tRNA synthetase, class I: THII_3873.
  L-Methionine => L-Methionyl-tRNA. ATP + L-Methionine + tRNA(Met) <=> AMP + Diphosphate + L-Methionyl-tRNA (R03659, EC 6.1.1.10). Catalysed by methionyl-tRNA synthetase: THII_0142.
  L-Methionyl-tRNA + 10-Formyltetrahydrofolate <=> Tetrahydrofolate + N-Formylmethionyl-tRNA (R03940, EC 2.1.2.9). Catalysed by methionyl-tRNA formyltransferase: THII_0475.
  L-Phenylalanine => L-Phenylalanyl-tRNA(Phe). ATP + L-Phenylalanine + tRNA(Phe) <=> AMP + Diphosphate + L-Phenylalanyl-tRNA(Phe) (R03660, EC 6.1.1.20). Catalysed by phenylalanyl-tRNA synthetase alpha chain: THII_0029; phenylalanyl-tRNA synthetase beta chain: THII_0154.
  L-Proline => L-Prolyl-tRNA(Pro). ATP + L-Proline + tRNA(Pro) <=> AMP + Diphosphate + L-Prolyl-tRNA(Pro) (R03661, EC 6.1.1.15). Catalysed by prolyl-tRNA synthetase: THII_3484.
  L-Serine => L-Seryl-tRNA(Ser). ATP + L-Serine + tRNA(Ser) <=> AMP + Diphosphate + L-Seryl-tRNA(Ser) (R03662, EC 6.1.1.11). Catalysed by seryl-tRNA synthetase: THII_3437.
  L-Threonine => L-Threonyl-tRNA(Thr). ATP + L-Threonine + tRNA(Thr) <=> AMP + Diphosphate + L-Threonyl-tRNA(Thr) (R03663, EC 6.1.1.3). Catalysed by threonyl-tRNA synthetase: THII_2371.
  L-Tryptophan => L-Tryptophanyl-tRNA(Trp). ATP + L-Tryptophan + tRNA(Trp) <=> AMP + Diphosphate + L-Tryptophanyl-tRNA(Trp) (R03664, EC 6.1.1.2). Catalysed by tryptophanyl-tRNA synthetase: THII_3463.
  L-Valine => L-Valyl-tRNA(Val). ATP + L-Valine + tRNA(Val) <=> AMP + Diphosphate + L-Valyl-tRNA(Val) (R03665, EC 6.1.1.9). Catalysed by valyl-tRNA synthetase: THII_2265.
  L-Aspartate => L-Aspartyl-tRNA(Asp). tRNA(Asp) + L-Aspartate + ATP <=> L-Aspartyl-tRNA(Asp) + Diphosphate + AMP (R05577, EC 6.1.1.12). Catalysed by aspartyl-tRNA synthetase: THII_1438.
  L-Glutamate => L-Glutamyl-tRNA(Glu). tRNA(Glu) + L-Glutamate + ATP <=> L-Glutamyl-tRNA(Glu) + Diphosphate + AMP (R05578, EC 6.1.1.17, 6.1.1.24). Catalysed by glutamyl-tRNA synthetase: THII_1876; nondiscriminating glutamyl-tRNA synthetase: THII_0891.
  L-Serine => L-Seryl-tRNA(Sec). ATP + L-Serine + tRNA(Sec) <=> AMP + Diphosphate + L-Seryl-tRNA(Sec) (R08218, EC 6.1.1.11). Catalysed by seryl-tRNA synthetase: THII_3437.

Other genes on the map:
  THII_t0009: tRNA-Ala [K14218]
  THII_t0034: tRNA-Ala [K14218]
  THII_t0042: tRNA-Ala [K14218]
  THII_t0005: tRNA-Arg [K14219]
  THII_t0008: tRNA-Arg [K14219]
  THII_t0012: tRNA-Arg [K14219]
  THII_t0023: tRNA-Asn [K14220]
  THII_t0001: tRNA-Asp [K14221]
  THII_t0021: tRNA-Cys [K14222]
  THII_t0024: tRNA-Gln [K14223]
  THII_t0041: tRNA-Gln [K14223]
  THII_t0020: tRNA-Glu [K14224]
  THII_t0043: tRNA-Glu [K14224]
  THII_t0013: tRNA-Gly [K14225]
  THII_t0022: tRNA-Gly [K14225]
  THII_t0030: tRNA-Gly [K14225]
  THII_t0018: tRNA-His [K14226]
  THII_t0033: tRNA-Ile [K14227]
  THII_t0003: tRNA-Leu [K14228]
  THII_t0015: tRNA-Leu [K14228]
  THII_t0035: tRNA-Leu [K14228]
  THII_t0037: tRNA-Leu [K14228]
  THII_t0004: tRNA-Lys [K14229]
  THII_t0011: tRNA-Lys [K14229]
  THII_t0010: tRNA-Met [K14230]
  THII_t0027: tRNA-Met [K14230]
  THII_t0044: tRNA-Met [K14230]
  THII_t0026: tRNA-Phe [K14231]
  THII_t0019: tRNA-Pro [K14232]
  THII_t0039: tRNA-Pro [K14232]
  THII_t0040: tRNA-Pro [K14232]
  THII_t0006: tRNA-Ser [K14233]
  THII_t0014: tRNA-Ser [K14233]
  THII_t0017: tRNA-Ser [K14233]
  THII_t0038: tRNA-Ser [K14233]
  THII_t0007: tRNA-Thr [K14234]
  THII_t0031: tRNA-Thr [K14234]
  THII_t0036: tRNA-Thr [K14234]
  THII_t0032: tRNA-Trp [K14235]
  THII_t0028: tRNA-Tyr [K14236]
  THII_t0029: tRNA-Tyr [K14236]
  THII_t0002: tRNA-Val [K14237]
  THII_t0016: tRNA-Val [K14237]
  THII_t0025: tRNA-Val [K14237]
